# Quorum sensing - Pseudomonas hamedanensis
KEGG pathway phv02024
Organism: Pseudomonas hamedanensis (Prokaryotes > Bacteria > other Gammaproteobacteria > Pseudomonas)
Projected from a reference pathway through KEGG orthologs, so not all of it need apply to this organism.
Only part of this genome's gene assignments is listed here.
Class: Cellular Processes > Cellular community - prokaryotes

Genes:
- ribA (HU739_025745): GTP cyclohydrolase II [K01497; EC 3.5.4.25]
- HU739_003240: 3-deoxy-7-phosphoheptulonate synthase [K01626; EC 2.5.1.54]
- HU739_020600: 3-deoxy-7-phosphoheptulonate synthase class II [K01626; EC 2.5.1.54]
- HU739_020695: 3-deoxy-7-phosphoheptulonate synthase [K01626; EC 2.5.1.54]
- trpE (HU739_026330): anthranilate synthase component I [K01657; EC 4.1.3.27]
- HU739_026320: aminodeoxychorismate/anthranilate synthase component II [K01658; EC 4.1.3.27]
- HU739_021660: AMP-binding protein [K01897; EC 6.2.1.3]
- fadD1 (HU739_022435): long-chain-fatty-acid--CoA ligase FadD1 [K01897; EC 6.2.1.3]
- fadD2 (HU739_022440): long-chain-fatty-acid--CoA ligase FadD2 [K01897; EC 6.2.1.3]
- livG (HU739_011255): high-affinity branched-chain amino acid ABC transporter ATP-binding protein LivG [K01995]
- HU739_011260: ABC transporter ATP-binding protein [K01996]
- HU739_014735: ABC transporter ATP-binding protein [K01996]
- livH (HU739_011245): high-affinity branched-chain amino acid ABC transporter permease LivH [K01997]
- HU739_014750: branched-chain amino acid ABC transporter permease [K01997]
- HU739_011250: high-affinity branched-chain amino acid ABC transporter permease LivM [K01998]
- livM (HU739_014745): high-affinity branched-chain amino acid ABC transporter permease LivM [K01998]
- HU739_011240: branched-chain amino acid ABC transporter substrate-binding protein [K01999]
- HU739_014755: ABC transporter substrate-binding protein [K01999]
- HU739_005770: ABC transporter ATP-binding protein [K02052]
- HU739_009180: ABC transporter ATP-binding protein [K02052]
- HU739_026365: ABC transporter ATP-binding protein [K02052]
- HU739_005765: ABC transporter permease [K02053]
- HU739_009175: ABC transporter permease [K02053]
- HU739_026350: ABC transporter permease [K02053]
- HU739_005760: ABC transporter permease [K02054]
- HU739_009170: ABC transporter permease subunit [K02054]
- HU739_026355: ABC transporter permease [K02054]
- HU739_005755: ABC transporter substrate-binding protein [K02055]
- HU739_009160: extracellular solute-binding protein [K02055]
- HU739_026360: ABC transporter substrate-binding protein [K02055]
- secA (HU739_022810): preprotein translocase subunit SecA [K03070; EC 7.4.2.8]
- secB (HU739_015905): preprotein translocase subunit SecB [K03071]
- secE (HU739_026165): preprotein translocase subunit SecE [K03073]
- secG (HU739_013720): preprotein translocase subunit SecG [K03075]
- secY (HU739_026000): preprotein translocase subunit SecY [K03076]
- ffh (HU739_012405): signal recognition particle protein [K03106; EC 3.6.5.4]
- ftsY (HU739_019540): fused signal recognition particle receptor [K03110]
- yajC (HU739_023775): preprotein translocase subunit YajC [K03210]
- yidC (HU739_017640): YidC/Oxa1 family membrane protein insertase [K03217]
- hfq (HU739_014925): host factor-I protein [K03666]
- HU739_020310: sensor histidine kinase N-terminal domain-containing protein [K07645; EC 2.7.13.3]
- HU739_000675: DMT family transporter [K09936]
- HU739_000680: DMT family transporter [K09936]
- ribD (HU739_025785): bifunctional diaminohydroxyphosphoribosylaminopyrimidine deaminase/5-amino-6-(5-phosphoribosylamino)uracil reductase RibD [K11752; EC 3.5.4.26, 1.1.1.193]
- HU739_004990: efflux transporter outer membrane subunit [K18139]
- HU739_006630: efflux transporter outer membrane subunit [K18139]
- emhC (HU739_011115): efflux RND transporter outer membrane subunit EmhC [K18139]
- HU739_003300: BapA prefix-like domain-containing protein [K20276]
